L-threonine biosynthesis in Candidatus Liberibacter africanus PTSAPSY

Class: Amino-acid biosynthesis. Proteins placed by automatic annotation (unreviewed entries).

Sub-pathway: L-threonine from L-aspartate
Step 1 of 5: aspartate kinase (EC 2.7.2.4). Genes: G293_00615 (A0A0G3I1N3)
  L-aspartate + ATP = 4-phospho-L-aspartate + ADP [RHEA:23776]
Step 2 of 5: aspartate-semialdehyde dehydrogenase (EC 1.2.1.11). Genes: asd (G293_01210, A0A0G3I1X5)
  L-aspartate 4-semialdehyde + phosphate + NADP(+) = 4-phospho-L-aspartate + NADPH + H(+) [RHEA:24284]
Step 4 of 5: homoserine kinase (EC 2.7.1.39). Genes: thrB (G293_02520, A0A0G3I2M0)
  L-homoserine + ATP = O-phospho-L-homoserine + ADP + H(+) [RHEA:13985]

Not placed at a step:
Other members. Genes: G293_04035 (A0A0G3I3J8)
